DNA replication - Tribolium castaneum (red flour beetle)
KEGG pathway tca03030
Organism: Tribolium castaneum (red flour beetle) (Eukaryotes > Animals > Insects > Coleoptera)
Derived from the reference map by orthology, which does not show that the pathway is active here.
Class: Genetic Information Processing > Replication and repair

[Genes]
* mtSSB (663906): single-stranded DNA-binding protein, mitochondrial [K03111]
* rnh1 (659221): ribonuclease H1 [K03469; EC 3.1.26.4]
* RpA-70 (658625): replication protein A 70 kDa DNA-binding subunit [K07466]
* PCNA (664086): proliferating cell nuclear antigen [K04802]
* Dna2 (661398): DNA replication ATP-dependent helicase/nuclease DNA2 [K10742; EC 5.6.2.3, 3.1.-.-]
* Fen1 (660612): flap endonuclease 1 [K04799; EC 3.1.-.-]
* DNAlig1 (658633): DNA ligase [K10747; EC 6.5.1.1, 6.5.1.6, 6.5.1.7]
* DNApol-alpha180 (655855): DNA polymerase alpha 180kD [K02320; EC 2.7.7.7]
* DNApol-alpha73 (100142430): DNA polymerase alpha subunit B [K02321]
* DNApol-alpha50 (659675): DNA primase small subunit [K02684; EC 2.7.7.102]
* Prim2 (660563): DNA primase large subunit [K02685]
* 103314154: DNA primase large subunit [K02685]
* PolD1 (655638): DNA polymerase delta catalytic subunit [K02327; EC 2.7.7.7]
* PolD2 (661566): DNA polymerase delta subunit 2 [K02328]
* PolD3 (656813): nucleolin [K03504]
* DNApol-epsilon255 (657660): DNA polymerase epsilon catalytic subunit A [K02324; EC 2.7.7.7]
* DNApol-epsilon58 (656613): DNA polymerase epsilon subunit 2 [K02325; EC 2.7.7.7]
* Chrac-14 (656342): DNA polymerase epsilon subunit 3 [K02326; EC 2.7.7.7]
* PolE4 (660566): DNA polymerase epsilon subunit 4 [K03506; EC 2.7.7.7]
* Mcm2 (659225): DNA replication licensing factor Mcm2 [K02540; EC 5.6.2.3]
* Mcm3 (657061): DNA replication licensing factor Mcm3 [K02541; EC 5.6.2.3]
* dpa (662486): DNA replication licensing factor MCM4 [K02212; EC 5.6.2.3]
* Mcm5 (663668): DNA replication licensing factor Mcm5 [K02209; EC 5.6.2.3]
* Mcm6 (658099): DNA replication licensing factor Mcm6 [K02542; EC 5.6.2.3]
* Mcm7 (655767): DNA replication licensing factor Mcm7 [K02210; EC 5.6.2.3]
* Rpa2 (658683): replication protein A2 [K10739]
* 657575: replication protein A 32 kDa subunit [K10739]
* 656876: replication protein A 14 kDa subunit A [K10740]
* Gnf1 (656183): replication factor C subunit 1 [K10754]
* RfC4 (656317): replication factor C subunit 2 [K10755]
* 663583: replication factor C subunit 4 [K10755]
* RfC38 (655220): replication factor C subunit 3 [K10756]
* Septin4 (103314078): replication factor C subunit 5 [K10756]
* 655176: ribonuclease H2 subunit A [K10743; EC 3.1.26.4]
* 656434: ribonuclease H2 subunit B [K10744]
* 656673: ribonuclease H2 subunit C [K10745]
